# Coenzyme metabolism > iron-sulfur cluster assembly machinery > plastidial SUF system > transfer phase > scaffold protein (SUF-A)

Organism: Pisum sativum
Source: MapMan bin assignment (PLAZA 5.0)

Genes assigned to this bin (1):
- Psat7g050640

Identifier: 7.11.1.2.1
Parent bin: Coenzyme metabolism > iron-sulfur cluster assembly machinery > plastidial SUF system > transfer phase
